A KEGG organism pathway
Organism: Desmodus rotundus (common vampire bat) (Eukaryotes > Animals > Mammals > Chiroptera)
The steps and any description are KEGG's general ones. This genome's genes are matched to them by orthology.

Interactions and regulation (reference wiring, genes placed by orthology):
- TLR4/TLR2 activates MYD88.
- TLR4/TLR2 indirectly activates NOS2.
- MYD88 activates IRAK1/IRAK4.
- IRAK1/IRAK4 activates TRAF6.
- TRAF6 activates the complex of TAB1/TAB2 + MAP3K7.
- The complex of TAB1/TAB2 + MAP3K7 indirectly phosphorylates NFKBIB/NFKBIA.
- NFKBIB/NFKBIA dissociates from NFKB1/RELA.
- NFKB1/RELA induces expression of IL1A, IL1B, IL12A/IL12B and TNF.
- NOS2 activates Nitric oxide.
- IL4 indirectly inhibits NOS2.
- IL10 indirectly inhibits NOS2.
- C3 binds CR1.
- CR1 indirectly activates PTGS2.
- PTGS2 activates Prostaglandin E2.
- C3 binds ITGAM/ITGB2.
- ITGAM/ITGB2 indirectly activates PTGS2.
- TGFB1/TGFB2/TGFB3 indirectly inhibits NOS2.
- FCGR1A/112297214 [FCGR2A]/112297203 [FCGR3] indirectly activates MAPK14 group (MAPK14, MAPK12, MAPK13, MAPK11) and PTGS2.
- MAPK14 group induces expression of NOS2 and IL12A/IL12B.
- EEF1A2/EEF1A1 activates PTPN6.
- PTPN6 inhibits MAPK3/MAPK1 and JAK1/JAK2 by dephosphorylation.
- MAPK3/MAPK1 activates ELK1 and JUN by phosphorylation.
- ELK1 induces expression of FOS.
- JAK1/JAK2 activates STAT1 by phosphorylation.
- STAT1 induces expression of NOS2, IL12A/IL12B and 112302159 [MHC2] group (112302159 [MHC2], 112302160 [MHC2], 112302240 [MHC2], 112302328 [MHC2], 112302354 [MHC2]).
- N-Acylsphingosine inhibits PRKCB.
- N-Acylsphingosine indirectly inhibits MAPK3/MAPK1.
- PRKCB activates the complex of NCF2 + NCF4 + NCF1.
- PRKCB activates MAPK3/MAPK1 by phosphorylation.
- The complex of NCF2 + NCF4 + NCF1 dissociates from the complex of CYBB + CYBA.
- IFNG binds the complex of IFNGR1 + IFNGR2.
- The complex of IFNGR1 + IFNGR2 binds JAK1/JAK2.
- The complex of IFNGR1 + IFNGR2 indirectly induces expression of MARCKSL1.

Genes:
- TLR2 (112312607): toll-like receptor 2 [K10159]
- TLR4 (112306266): toll-like receptor 4 isoform X1 [K10160]
- MYD88 (112309628): myeloid differentiation primary response protein MyD88 [K04729]
- IRAK1 (112296346): interleukin-1 receptor-associated kinase 1 [K04730; EC 2.7.11.1]
- IRAK4 (112318391): interleukin-1 receptor-associated kinase 4 [K04733; EC 2.7.11.1]
- TRAF6 (112303407): TNF receptor-associated factor 6 isoform X1 [K03175; EC 2.3.2.27]
- MAP3K7 (112296959): mitogen-activated protein kinase kinase kinase 7 isoform X1 [K04427; EC 2.7.11.25]
- TAB1 (112322023): TGF-beta-activated kinase 1 and MAP3K7-binding protein 1 [K04403]
- TAB2 (112297111): TGF-beta-activated kinase 1 and MAP3K7-binding protein 2 [K04404]
- NFKBIB (112320245): NF-kappa-B inhibitor beta [K02581]
- NFKBIA (112296519): NF-kappa-B inhibitor alpha [K04734]
- NFKB1 (112317867): nuclear factor NF-kappa-B p105 subunit isoform X1 [K02580]
- RELA (112317202): transcription factor p65 [K04735]
- IL1A (112303128): interleukin-1 alpha [K04383]
- IL1B (112302944): interleukin-1 beta [K04519]
- IL12A (112304655): interleukin-12 subunit alpha [K05406]
- IL12B (112319648): interleukin-12 subunit beta [K05425]
- TNF (112302067): tumor necrosis factor isoform X1 [K03156]
- IL4 (112318159): interleukin-4 [K05430]
- NOS2 (112308600): nitric oxide synthase, inducible [K13241; EC 1.14.13.39]
- IL10 (112315005): interleukin-10 [K05443]
- TGFB1 (112320009): transforming growth factor beta-1 [K13375]
- TGFB2 (112318906): transforming growth factor beta-2 isoform X1 [K13376]
- TGFB3 (112311221): transforming growth factor beta-3 [K13377]
- C3 (112312430): complement C3 [K03990]
- CR1 (112318208): complement receptor type 1 [K04011]
- ITGAM (112304783): integrin alpha-M [K06461]
- ITGB2 (112304402): integrin beta-2 [K06464]
- FCGR1A (112314050): high affinity immunoglobulin gamma Fc receptor I-like [K06498]
- 112297214: low affinity immunoglobulin gamma Fc region receptor III-like [K06472]
- 112297203: low affinity immunoglobulin gamma Fc region receptor III-B-like [K06463]
- ITGA4 (112305817): integrin alpha-4 [K06483]
- ITGB1 (112317701): integrin beta-1 [K05719]
- PTGS2 (112296707): prostaglandin G/H synthase 2 [K11987; EC 1.14.99.1]
- PRKCB (112304830): protein kinase C beta type [K19662; EC 2.7.11.13]
- NCF1 (112314894): neutrophil cytosol factor 1 [K08011]
- NCF2 (112296739): neutrophil cytosol factor 2 isoform X1 [K08010]
- NCF4 (112321854): neutrophil cytosol factor 4 [K08012]
- CYBB (112307613): cytochrome b-245 heavy chain [K21421; EC 1.-.-.-]
- CYBA (112300849): cytochrome b-245 light chain [K08009]
- MAPK3 (112304801): mitogen-activated protein kinase 3 [K04371; EC 2.7.11.24]
- MAPK1 (112301746): mitogen-activated protein kinase 1 [K04371; EC 2.7.11.24]
- ELK1 (112322485): ETS domain-containing protein Elk-1 [K04375]
- FOS (112311412): proto-oncogene c-Fos [K04379]
- JUN (112314642): LOW QUALITY PROTEIN: transcription factor AP-1 [K04448]
- MAPK14 (112302047): mitogen-activated protein kinase 14 isoform X1 [K04441; EC 2.7.11.24]
- MAPK12 (112321896): mitogen-activated protein kinase 12 [K04441; EC 2.7.11.24]
- MAPK13 (112302140): mitogen-activated protein kinase 13 [K04441; EC 2.7.11.24]
- MAPK11 (112322057): mitogen-activated protein kinase 11-like [K04441; EC 2.7.11.24]
- IFNG (112319176): interferon gamma [K04687]
- IFNGR1 (112297082): interferon gamma receptor 1 [K05132]
- IFNGR2 (112308734): interferon gamma receptor 2 [K05133]
- JAK1 (112309187): tyrosine-protein kinase JAK1 [K11217; EC 2.7.10.2]
- JAK2 (112299737): tyrosine-protein kinase JAK2 [K04447; EC 2.7.10.2]
- STAT1 (112307780): signal transducer and activator of transcription 1-alpha/beta isoform X1 [K11220]
- 112302159: DLA class II histocompatibility antigen, DR-1 beta chain-like [K06752]
- 112302160: SLA class II histocompatibility antigen, DQ haplotype D alpha chain-like [K06752]
- 112302240: HLA class II histocompatibility antigen, DM beta chain isoform X1 [K06752]
- 112302328: HLA class II histocompatibility antigen, DR alpha chain [K06752]
- 112302354: HLA class II histocompatibility antigen, DM alpha chain [K06752]
- MARCKSL1 (112299510): MARCKS-related protein [K13536]
- EEF1A2 (112303898): elongation factor 1-alpha 2 [K03231]
- EEF1A1 (112319314): elongation factor 1-alpha 1 [K03231]
- PTPN6 (112321823): tyrosine-protein phosphatase non-receptor type 6 isoform X1 [K05697; EC 3.1.3.48]

Compounds on the reference map, across all species:
Calcium cation; N-Acylsphingosine; Arachidonate; Nitric oxide; Prostaglandin E2; Phosphatidylserine

This pathway is Leishmaniasis - Desmodus rotundus (common vampire bat).
KEGG pathway dro05140
Class: Human Diseases > Infectious disease: parasitic

Leishmania is an intracellular protozoan parasite of macrophages that causes visceral, mucosal, and cutaneous diseases. The parasite is transmitted to humans by sandflies, where they survive and proliferate intracellularly by deactivating the macrophage. Successful infection of Leishmania is achieved by alteration of signaling events in the host cell, leading to enhanced production of the autoinhibitory molecules like TGF-beta and decreased induction of cytokines such as IL12 for protective immunity. Nitric oxide production is also inhibited. In addition, defective expression of major histocompatibility complex (MHC) genes silences subsequent T cell activation mediated by macrophages, resulting in abnormal immune responses.

Related pathways:
- Arachidonic acid metabolism; MAPK signaling pathway; Calcium signaling pathway; Ubiquitin mediated proteolysis; Phagosome; Complement and coagulation cascades; Toll-like receptor signaling pathway; JAK-STAT signaling pathway; Fc gamma R-mediated phagocytosis
